Aflatoxin biosynthesis - Cryptococcus neoformans var. grubii H99
KEGG pathway cng00254
Organism: Cryptococcus neoformans var. grubii H99 (Eukaryotes > Fungi > Basidiomycetes > Tremellomycetes)
Derived from the reference map by orthology, which does not show that the pathway is active here.
Only part of this genome's gene assignments is listed here.
Class: Metabolism > Biosynthesis of other secondary metabolites

## Reactions
Acetyl-CoA => Malonyl-CoA. ATP + Acetyl-CoA + HCO3- <=> ADP + Orthophosphate + Malonyl-CoA (R00742, EC 6.4.1.2). Catalysed by acetyl-CoA carboxylase / biotin carboxylase 1: CNAG_05759.
